Glycerol degradation via glycerol kinase pathway in Rhagologus leucostigma

Class: Polyol metabolism. Proteins placed by automatic annotation (unreviewed entries).

Other members. Genes: Gk_0 (RHALEU_R02694, A0A7K8BVP8), Gk_1 (RHALEU_R11242, A0A7K8C7W0)
